Organism: Oryza nivara
Source: OnivaraCyc enzyme list, placed on PMN pathways by enzyme name (computationally predicted pathway/genome database)

Steps:
1. L-valine + 2-oxoglutarate <=> L-glutamate + 3-methyl-2-oxobutanoate (EC 2.6.1.42)
   no enzyme is linked to this step in the database
2. 3-methyl-2-oxobutanoate + coenzyme A + NAD+ => isobutanoyl-CoA + CO2 + NADH (EC 1.2.1.25)
   no enzyme is linked to this step in the database
3. isobutanoyl-CoA + an oxidized electron-transfer flavoprotein + H+ => methylacrylyl-CoA + a reduced electron-transfer flavoprotein (EC 1.3.8.5)
   no enzyme is linked to this step in the database
4. methylacrylyl-CoA + H2O => (S)-3-hydroxy-isobutanoyl-CoA (EC 4.2.1.17)
   no enzyme is linked to this step in the database
5. (S)-3-hydroxy-isobutanoyl-CoA + H2O => (S)-3-hydroxy-isobutanoate + H+ + coenzyme A (EC 3.1.2.4)
   enzyme: 3-hydroxyisobutyryl-CoA hydrolase, encoded by ONIVA01G35520, ONIVA12G10290, ONIVA11G02300, ONIVA10G21840, ONIVA10G20550, ONIVA06G23720
6. (S)-3-hydroxy-isobutanoate + NAD+ => H+ + NADH + (S)-methylmalonate-semialdehyde (EC 1.1.1.31)
   enzyme: 3-hydroxyisobutyrate dehydrogenase, encoded by ONIVA02G35470
7. (S)-methylmalonate-semialdehyde + coenzyme A + NAD+ + H2O => propanoyl-CoA + hydrogen carbonate + NADH + H+ (EC 1.2.1.27)
   enzyme: methylmalonate-semialdehyde dehydrogenase, encoded by ONIVA07G04580
8. L-glutamate + (S)-methylmalonate-semialdehyde <=> 2-oxoglutarate + (S)-3-amino-2-methylpropanoate (EC 2.6.1.22)
   no enzyme is linked to this step in the database
   follows step 6

Genes (8): ONIVA01G35520, ONIVA12G10290, ONIVA11G02300, ONIVA10G21840, ONIVA10G20550, ONIVA06G23720, ONIVA02G35470, ONIVA07G04580

This is the pathway L-valine degradation I

Identifier: VALDEG-PWY
Pathway class: L-valine Degradation
Linked pathways: 3-methyl-2-oxobutanoate -> phosphopantothenate biosynthesis I
Evidence in the reference record: computational

Summary (from the reference record of this pathway):
In plants the branched-chain amino acids, leucine, isoleucine and valine, can be broken down. The end products of the catabolic pathways, acetyl-CoA, propionyl-CoA and acetoacetate, enter the TCA cycle to generate energy. The branched-chain amino acids promote their own degradations, but only during seed germination, senescence, or under sugar starvation. It suggests the degradation pathways provide alternative carbon sources for the plant during severe conditions. In addition, the branched-chain amino acids and their derived alpha-keto acids are cytotoxic. Thus the degradation pathways may be an important detoxification mechanism to prevent their build-up. Degradation of the three branched-chain amino acids shares the same enzymes for the initial steps. All the Arabidopsis enzymes for leucine degradation have been detected in mitochondria[PMID 14764908], suggesting a mitochondrial location of the pathway. A few later step enzymes for isoleucine and valine degradation were not detected in this organelle. Rather, they were found in peroxisomes. It is possible that the degradation of isoleucine and valine spans mitochondria and peroxisomes in Arabidopsis[PMID 14764908]. In some other plants including mung bean and sunflower, isolated peroxisomes can convert labeled branched-chain amino acids to propionyl- and acetyl-CoAs. It indicates peroxisomes could be the sole location of branched-chain amino acid degradation pathways in certain species[PMID 16666252, 16667190].
